# Protein modification > phosphorylation > CMGC protein kinase superfamily > protein kinase (MAPK)

Organism: Vaccinium macrocarpon
Source: MapMan bin assignment (PLAZA 5.0)

Genes assigned to this bin (13):
- vmacro16419
- vmacro09421
- vmacro15299
- vmacro00496
- vmacro10393
- vmacro15700
- vmacro13246
- vmacro14482
- vmacro04297
- vmacro08251
- vmacro13967
- vmacro12461
- vmacro14489

Identifier: 18.4.3.6
Parent bin: Protein modification > phosphorylation > CMGC protein kinase superfamily
